Adenosylcobalamin biosynthesis in Hungatella effluvii

Class: Cofactor biosynthesis. Proteins placed by automatic annotation (unreviewed entries).

Sub-pathway: cob(II)yrinate a,c-diamide from sirohydrochlorin (anaerobic route)
Step 6 of 10: cobalt-precorrin-5B (C(1))-methyltransferase (EC 2.1.1.195). Genes: cbiD (DFR60_111143, A0A2V3Y2K1)
  Co-precorrin-5B + S-adenosyl-L-methionine = Co-precorrin-6A + S-adenosyl-L-homocysteine [RHEA:26285]
Step 10 of 10: cobyrinate a,c-diamide synthase (glutamine-hydrolyzing) (EC 6.3.5.11). Genes: cbiA (DFR60_111149, A0A2V3Y136)
  cob(II)yrinate + 2 L-glutamine + 2 ATP + 2 H2O = cob(II)yrinate a,c diamide + 2 L-glutamate + 2 ADP + 2 phosphate + 2 H(+) [RHEA:26289]

Sub-pathway: adenosylcobalamin from cob(II)yrinate a,c-diamide
Step 5 of 7: adenosylcobinamide-phosphate guanylyltransferase (EC 2.7.7.62); adenosylcobinamide kinase (EC 2.7.1.156). Genes: DFR60_111178 (A0A2V3XZD7)
  adenosylcob(III)inamide phosphate + GTP + H(+) = adenosylcob(III)inamide-GDP + diphosphate [RHEA:22712]
  adenosylcob(III)inamide + GTP = adenosylcob(III)inamide phosphate + GDP + H(+) [RHEA:15765]
  adenosylcob(III)inamide + ATP = adenosylcob(III)inamide phosphate + ADP + H(+) [RHEA:15769]
Step 5 of 7: adenosylcobinamide-phosphate guanylyltransferase (EC 2.7.7.62); adenosylcobinamide kinase (EC 2.7.1.156). Genes: DFR60_111151 (A0A2V3XZZ0)
  adenosylcob(III)inamide phosphate + GTP + H(+) = adenosylcob(III)inamide-GDP + diphosphate [RHEA:22712]
  adenosylcob(III)inamide + ATP = adenosylcob(III)inamide phosphate + ADP + H(+) [RHEA:15769]
  adenosylcob(III)inamide + GTP = adenosylcob(III)inamide phosphate + GDP + H(+) [RHEA:15765]
Step 7 of 7: adenosylcobinamide-GDP ribazoletransferase (EC 2.7.8.26). Genes: cobS (DFR60_111177, A0A2V3XZI8)
  alpha-ribazole + adenosylcob(III)inamide-GDP = adenosylcob(III)alamin + GMP + H(+) [RHEA:16049]
  alpha-ribazole 5'-phosphate + adenosylcob(III)inamide-GDP = adenosylcob(III)alamin 5'-phosphate + GMP + H(+) [RHEA:23560]

Not placed at a step:
Other members. Genes: DFR60_111144 (A0A2V3XZ85), DFR60_111148 (A0A2V3XZA8), DFR60_111147 (A0A2V3XZG0), cobQ (DFR60_111181, A0A2V3Y021), DFR60_111182 (A0A2V3Y045), cobD (DFR60_111179, A0A2V3Y165), DFR60_111145 (A0A2V3Y260), cbiN (DFR60_104322, A0A2V3Y7B3), cbiM (DFR60_104321, A0A2V3YLH6)
